Organism: Hoylesella saccharolytica F0055. Proteins placed by automatic annotation (unreviewed entries).

Sub-pathway: IMP from hypoxanthine
Step 1 of 1: hypoxanthine phosphoribosyltransferase (EC 2.4.2.8). Genes: HMPREF9151_02606 (L1MX80)
  IMP + diphosphate = hypoxanthine + 5-phospho-alpha-D-ribose 1-diphosphate [RHEA:17973]
  GMP + diphosphate = guanine + 5-phospho-alpha-D-ribose 1-diphosphate [RHEA:25424]

Pathway: IMP biosynthesis via salvage pathway (purine metabolism) in Hoylesella saccharolytica F0055.
